One subsystem of AGORA2 Pseudomonas aeruginosa MPAO1 P2, a genome-scale metabolic model of Pseudomonas aeruginosa MPAO1 P2, version 2.01: 22 reactions and 43 genes.
Reactions are grouped by the subsystem they have in other AGORA2 strains.

1. acetyl-CoA C-acyltransferase (butanoyl-CoA) (r), EC 2.3.1.16
   Acetyl-CoA + Butanoyl-CoA <-> 3-Oxohexanoyl-CoA + CoA  (cytoplasm)
   Genes: WP_003115356.1 or O1Q_RS51170 or O1Q_RS40615 or O1Q_RS51135 or O1Q_RS46035 or O1Q_RS46975 or O1Q_RS42040 or O1Q_RS43910 or O1Q_RS57260 or O1Q_RS51170 or O1Q_RS40615 or O1Q_RS51135 or WP_003098466.1 or WP_003087747.1 or O1Q_RS43910 or O1Q_RS57260 or O1Q_RS38125 or WP_003113500.1 or WP_003115775.1 or O1Q_RS46035 or O1Q_RS42040 or O1Q_RS32810 or WP_003102247.1
   MetaNetX MNXR343

2. acetyl-CoA C-acyltransferase (hexanoyl-CoA) (r), EC 2.3.1.16
   Acetyl-CoA + Hexanoyl-CoA (n-C6:0CoA) <-> 3-Oxooctanoyl-CoA + CoA  (cytoplasm)
   Genes: O1Q_RS42040 or O1Q_RS46975 or O1Q_RS46035 or O1Q_RS43910 or O1Q_RS57260 or WP_003115356.1 or O1Q_RS40615 or O1Q_RS51135 or O1Q_RS51170
   MetaNetX MNXR344

3. acetyl-CoA C-acyltransferase (octanoyl-CoA) (r), EC 2.3.1.16
   Acetyl-CoA + Octanoyl-CoA (n-C8:0CoA) <-> 3-Oxodecanoyl-CoA + CoA  (cytoplasm)
   Genes: O1Q_RS57260 or O1Q_RS43910 or O1Q_RS46035 or O1Q_RS42040 or O1Q_RS46975 or O1Q_RS51170 or O1Q_RS51135 or O1Q_RS40615 or WP_003115356.1
   MetaNetX MNXR345

4. acetyl-CoA C-acyltransferase (decanoyl-CoA) (r), EC 2.3.1.16
   Acetyl-CoA + Decanoyl-CoA (n-C10:0CoA) <-> 3-Oxododecanoyl-CoA + CoA  (cytoplasm)
   Genes: O1Q_RS46975 or O1Q_RS42040 or O1Q_RS46035 or O1Q_RS43910 or O1Q_RS57260 or WP_003115356.1 or O1Q_RS40615 or O1Q_RS51135 or O1Q_RS51170
   MetaNetX MNXR346

5. acetyl-CoA C-acyltransferase (dodecanoyl-CoA) (r), EC 2.3.1.16
   Acetyl-CoA + Dodecanoyl-CoA (n-C12:0CoA) <-> 3-Oxotetradecanoyl-CoA + CoA  (cytoplasm)
   Genes: WP_003115356.1 or O1Q_RS51170 or O1Q_RS40615 or O1Q_RS51135 or O1Q_RS46035 or O1Q_RS42040 or O1Q_RS46975 or O1Q_RS43910 or O1Q_RS57260
   MetaNetX MNXR347

6. acetyl-CoA C-acyltransferase (tetradecanoyl-CoA) (r), EC 2.3.1.16
   Acetyl-CoA + Tetradecanoyl-CoA (n-C14:0CoA) <-> 3-oxopalmitoyl-CoA(4-) + CoA  (cytoplasm)
   Genes: O1Q_RS57260 or O1Q_RS43910 or O1Q_RS46975 or O1Q_RS42040 or O1Q_RS46035 or O1Q_RS51135 or O1Q_RS40615 or O1Q_RS51170 or WP_003115356.1
   MetaNetX MNXR348

7. O-Acylcarnitine acylhydrolase
   H2O + O-Acylcarnitine <-> R total + L-Carnitine + H+  (cytoplasm)
   Genes: WP_003113441.1

8. Carnitine:NAD+ 3-oxidoreductase
   L-Carnitine + NAD+ <-> 3-Dehydrocarnitine + H+ + NADH  (cytoplasm)
   Genes: O1Q_RS52455

9. Acetyl Coenzyme A Carboxylase, EC 6.4.1.2
   Acetyl-CoA + ATP + Bicarbonate -> ADP + H+ + Malonyl-CoA + phosphate  (cytoplasm)
   Genes: O1Q_RS47465 or O1Q_RS40195 or O1Q_RS40200
   Rhea 11311; KEGG R00742; MetaNetX MNXR95219

10. Malonyl Coenzyme A-Acp Transacylase, EC 2.3.1.85
   acyl carrier protein + Malonyl-CoA <-> CoA + Malonyl-[acyl-carrier protein]  (cytoplasm)
   Genes: O1Q_RS59350 or O1Q_RS53170
   MetaNetX MNXR35619

11. Acylcoa Hydrolase, Cis, Cis-11, 14-Eicosadienoyl Coenzyme A
   cis,cis-11,14-eicosadienoyl-CoA + H2O -> CoA + Cis,Cis-11,14-Eicosadienoic Acid + H+  (cytoplasm)
   Genes: O1Q_RS33005

12. (13Z,16Z)-Docosadi-13,16-enoyl-CoA hydrolase
   (13Z,16Z)-Docosadi-13,16-enoyl-CoA + H2O <-> CoA + 13,16-Docosadienoic acid + 2 H+  (cytoplasm)
   Genes: O1Q_RS33005

13. fatty-acyl-ACP hydrolase, EC 3.1.2.21
   H2O + Octanoyl-ACP (n-C8:0ACP) -> acyl carrier protein + H+ + octanoate (n-C8:0)  (cytoplasm)
   Genes: O1Q_RS33005
   MetaNetX MNXR82687

14. Acetyl Coenzyme A Acp Transacylase, EC 2.3.1.38
   acyl carrier protein + Acetyl-CoA <-> Acetyl-ACP + CoA  (cytoplasm)
   Genes: (O1Q_RS53185 and (O1Q_RS58070 or O1Q_RS50255)) or WP_024082598.1 or WP_003113896.1
   MetaNetX MNXR35617

15. fatty-acyl-ACP hydrolase
   Decanoyl-ACP (n-C10:0ACP) + H2O <-> acyl carrier protein + caprate + H+  (cytoplasm)
   Genes: O1Q_RS33005

16. (3S)-3-Hydroxyacyl-CoA:NAD+ oxidoreductase
   (S)-3-Hydroxyacyl-CoA + NAD+ <-> 3-Oxoacyl-CoA + H+ + NADH  (cytoplasm)
   Genes: O1Q_RS52455 or O1Q_RS39185 or WP_003113884.1 or O1Q_RS42045 or O1Q_RS40610 or WP_003114595.1 or WP_003114059.1 or WP_003102518.1 or O1Q_RS55460 or WP_003100703.1 or O1Q_RS35540

17. (S)-3-Hydroxybutanoyl-CoA:NADP+ oxidoreductase
   3-Hydroxybutanoyl-CoA + NADP+ <-> Acetoacetyl-CoA + 2 H+ + NADPH  (cytoplasm)
   Genes: O1Q_RS52455 or O1Q_RS55460

18. Palmitoyl Coenzyme A Hydrolase, EC 3.1.2.2
   clupanodonyl CoA + H2O -> clupanodonic acid + CoA + H+  (cytoplasm)
   Genes: O1Q_RS33005

19. Palmitoyl Coenzyme A Hydrolase, EC 3.1.2.2
   11Z,14Z,17Z-Eicosatrienoyl Coenzyme A + H2O -> 11,14,17-Eicosatrienoic acid + CoA + H+  (cytoplasm)
   Genes: O1Q_RS33005

20. Palmitoyl Coenzyme A Hydrolase, EC 3.1.2.2
   adrenyl coenzyme A + H2O -> adrenic acid + CoA + H+  (cytoplasm)
   Genes: O1Q_RS33005

21. (R)-10-Hydroxystearate 10-hydro-lyase
   (R)-10-Hydroxystearate <-> H2O + octadecenoate (n-C18:1)  (cytoplasm)
   Genes: WP_003114737.1 or O1Q_RS45085

22. Palmitoyl-CoA:retinol O-acyltransferase
   O2 + Palmitoyl-CoA (n-C16:0CoA) + All-trans-Retinol -> Retinyl Palmitate + CoA + H2O  (cytoplasm)
   Genes: O1Q_RS31270 or WP_003114221.1

Genes: WP_003115356.1, O1Q_RS51170, O1Q_RS40615, O1Q_RS51135, O1Q_RS46035, O1Q_RS46975, O1Q_RS42040, O1Q_RS43910, O1Q_RS57260, WP_003098466.1, WP_003087747.1, O1Q_RS38125, WP_003113500.1, WP_003115775.1, O1Q_RS32810, WP_003102247.1, WP_003113441.1, O1Q_RS47465, O1Q_RS40195, O1Q_RS40200, O1Q_RS53185, O1Q_RS58070, O1Q_RS50255, WP_024082598.1, WP_003113896.1, O1Q_RS33005, O1Q_RS52455, O1Q_RS39185, WP_003113884.1, O1Q_RS42045, O1Q_RS40610, WP_003114595.1, WP_003114059.1, WP_003102518.1, O1Q_RS55460, WP_003100703.1, O1Q_RS35540, WP_003114737.1, O1Q_RS45085, O1Q_RS59350, O1Q_RS53170, O1Q_RS31270, WP_003114221.1

Subsystem: Fatty acid oxidation